UMP biosynthesis via de novo pathway in Trametes pubescens

Class: Pyrimidine metabolism. Proteins placed by automatic annotation (unreviewed entries).

Sub-pathway: (S)-dihydroorotate from bicarbonate
Step 2 of 3: aspartate carbamoyltransferase (EC 2.1.3.2); carbamoyl-phosphate synthase (glutamine-hydrolyzing) (EC 6.3.5.5); carbamoyl-phosphate synthase (ammonia) (EC 6.3.4.16); glutaminase (EC 3.5.1.2). Genes: TRAPUB_14326 (A0A1M2VNR8)
  carbamoyl phosphate + L-aspartate = N-carbamoyl-L-aspartate + phosphate + H(+) [RHEA:20013]
  hydrogencarbonate + L-glutamine + 2 ATP + H2O = carbamoyl phosphate + L-glutamate + 2 ADP + phosphate + 2 H(+) [RHEA:18633]
  hydrogencarbonate + NH4(+) + 2 ATP = carbamoyl phosphate + 2 ADP + phosphate + 2 H(+) [RHEA:18029]
  L-glutamine + H2O = L-glutamate + NH4(+) [RHEA:15889]

Sub-pathway: orotate from (S)-dihydroorotate (quinone route)
Step 1 of 1: dihydroorotate dehydrogenase (quinone) (EC 1.3.5.2). Genes: TRAPUB_529 (A0A1M2VM33)
  (S)-dihydroorotate + a quinone = orotate + a quinol [RHEA:30187]

Sub-pathway: UMP from orotate
Step 2 of 2: orotidine-5'-phosphate decarboxylase (EC 4.1.1.23). Genes: TRAPUB_5169 (A0A1M2V945)
  orotidine 5'-phosphate + H(+) = UMP + CO2 [RHEA:11596]

Not placed at a step:
Other members. Genes: TRAPUB_5867 (A0A1M2V771), TRAPUB_5545 (A0A1M2V852)
